A KEGG organism pathway
Organism: Telluria mixta (Prokaryotes > Bacteria > Betaproteobacteria > Telluria)
Derived from the reference map by orthology, which does not show that the pathway is active here.

## Reactions
* Succinate semialdehyde => Succinate. Succinate semialdehyde + NAD+ + H2O <=> Succinate + NADH + H+ (R00713, EC 1.2.1.16). Catalysed by succinate-semialdehyde dehydrogenase / glutarate-semialdehyde dehydrogenase: P0M04_11580, P0M04_16250, P0M04_19875.
* Succinate semialdehyde => Succinate. Succinate semialdehyde + NADP+ + H2O <=> Succinate + NADPH + H+ (R00714, EC 1.2.1.16, 1.2.1.79). Catalysed by succinate-semialdehyde dehydrogenase / glutarate-semialdehyde dehydrogenase: P0M04_11580, P0M04_16250, P0M04_19875.
* L-Glutamate <=> Ammonia + 2-Oxoglutarate. L-Glutamate + NAD+ + H2O <=> 2-Oxoglutarate + Ammonia + NADH + H+ (R00243, EC 1.4.1.2, 1.4.1.3). Catalysed by glutamate dehydrogenase (NAD(P)+): P0M04_16885; glutamate dehydrogenase: P0M04_10970.
* L-Glutamate <=> Ammonia + 2-Oxoglutarate. L-Glutamate + NADP+ + H2O <=> 2-Oxoglutarate + Ammonia + NADPH + H+ (R00248, EC 1.4.1.13, 1.4.1.3). Catalysed by glutamate dehydrogenase (NAD(P)+): P0M04_16885; glutamate synthase (NADPH) large chain: P0M04_09780; glutamate synthase (NADPH) small chain: P0M04_09785.
* L-Glutamine + 2-Oxoglutarate => L-Glutamate. 2 L-Glutamate + NADP+ <=> L-Glutamine + 2-Oxoglutarate + NADPH + H+ (R00114, EC 1.4.1.13). Catalysed by glutamate synthase (NADPH) large chain: P0M04_09780; glutamate synthase (NADPH) small chain: P0M04_09785.
* L-Glutamate => L-Glutamine. ATP + L-Glutamate + Ammonia <=> ADP + Orthophosphate + L-Glutamine (R00253, EC 6.3.1.2). Catalysed by glutamine synthetase: P0M04_11590, P0M04_11620.
* L-Glutamine => Ammonia + L-Glutamate. L-Glutamine + H2O <=> L-Glutamate + Ammonia (R00256, EC 6.3.5.5). Catalysed by carbamoyl-phosphate synthase large subunit: carB (P0M04_31185); carbamoyl-phosphate synthase small subunit: carA (P0M04_31190).
* L-Glutamine => Carbamoyl phosphate. 2 ATP + L-Glutamine + HCO3- + H2O <=> 2 ADP + Orthophosphate + L-Glutamate + Carbamoyl phosphate (R00575, EC 6.3.5.5). Catalysed by carbamoyl-phosphate synthase large subunit: carB; carbamoyl-phosphate synthase small subunit: carA.
* L-Glutamine => D-Glucosamine 6-phosphate. L-Glutamine + D-Fructose 6-phosphate <=> L-Glutamate + D-Glucosamine 6-phosphate (R00768, EC 2.6.1.16). Catalysed by glutamine---fructose-6-phosphate transaminase (isomerizing): P0M04_01015, glmS (P0M04_09020).
* L-Glutamine => 5-Phosphoribosylamine. 5-Phosphoribosylamine + Diphosphate + L-Glutamate <=> L-Glutamine + 5-Phospho-alpha-D-ribose 1-diphosphate + H2O (R01072, EC 2.4.2.14). Catalysed by amidophosphoribosyltransferase: purF (P0M04_16710).
* (S)-1-Pyrroline-5-carboxylate <=> L-Glutamate. (S)-1-Pyrroline-5-carboxylate + NAD+ + 2 H2O <=> L-Glutamate + NADH + H+ (R00707, EC 1.2.1.88). Catalysed by RHH-type transcriptional regulator, proline utilization regulon repressor / proline dehydrogenase / delta 1-pyrroline-5-carboxylate dehydrogenase: putA (P0M04_08955).
* (S)-1-Pyrroline-5-carboxylate <=> L-Glutamate. (S)-1-Pyrroline-5-carboxylate + NADP+ + 2 H2O <=> L-Glutamate + NADPH + H+ (R00708, EC 1.2.1.88). Catalysed by RHH-type transcriptional regulator, proline utilization regulon repressor / proline dehydrogenase / delta 1-pyrroline-5-carboxylate dehydrogenase: putA.
* L-Alanine <=> Pyruvate. L-Alanine + 2-Oxoglutarate <=> Pyruvate + L-Glutamate (R00258, EC 2.6.1.2). Catalysed by alanine-synthesizing transaminase: P0M04_16870.
* Pyruvate => L-Alanine. L-Alanine + NAD+ + H2O <=> Pyruvate + Ammonia + NADH + H+ (R00396, EC 1.4.1.1). Catalysed by alanine dehydrogenase: ald (P0M04_08950).
* L-Aspartate <=> Oxaloacetate. L-Aspartate + 2-Oxoglutarate <=> Oxaloacetate + L-Glutamate (R00355, EC 2.6.1.1). Catalysed by aspartate aminotransferase: P0M04_20595.
* L-Aspartate => Oxaloacetate. L-Aspartate + H2O + Oxygen <=> Oxaloacetate + Ammonia + Hydrogen peroxide (R00357, EC 1.4.3.16). Catalysed by L-aspartate oxidase: nadB (P0M04_26295).
* L-Asparagine => L-Aspartate. L-Asparagine + H2O <=> L-Aspartate + Ammonia (R00485, EC 3.5.1.1). Catalysed by L-asparaginase: P0M04_10100; L-asparaginase / beta-aspartyl-peptidase: P0M04_27205.
* L-Aspartate <=> L-Asparagine. ATP + L-Aspartate + L-Glutamine + H2O <=> AMP + Diphosphate + L-Asparagine + L-Glutamate (R00578, EC 6.3.5.4). Catalysed by asparagine synthase (glutamine-hydrolysing): P0M04_08250.
* L-Aspartate => N6-(1,2-Dicarboxyethyl)-AMP. GTP + IMP + L-Aspartate <=> GDP + Orthophosphate + N6-(1,2-Dicarboxyethyl)-AMP (R01135, EC 6.3.4.4). Catalysed by adenylosuccinate synthase: P0M04_17560.
* N6-(1,2-Dicarboxyethyl)-AMP => Fumarate. N6-(1,2-Dicarboxyethyl)-AMP <=> Fumarate + AMP (R01083, EC 4.3.2.2). Catalysed by adenylosuccinate lyase: purB (P0M04_11055).
* L-Aspartate => N-Carbamoyl-L-aspartate. Carbamoyl phosphate + L-Aspartate <=> Orthophosphate + N-Carbamoyl-L-aspartate (R01397, EC 2.1.3.2). Catalysed by aspartate carbamoyltransferase catalytic subunit: P0M04_12960.
* L-Aspartate => N-(L-Arginino)succinate. ATP + L-Citrulline + L-Aspartate <=> AMP + Diphosphate + N-(L-Arginino)succinate (R01954, EC 6.3.4.5). Catalysed by argininosuccinate synthase: P0M04_32710.
* N-(L-Arginino)succinate => Fumarate. N-(L-Arginino)succinate <=> Fumarate + L-Arginine (R01086, EC 4.3.2.1). Catalysed by argininosuccinate lyase: argH (P0M04_12515).

This pathway is Alanine, aspartate and glutamate metabolism - Telluria mixta.
KEGG pathway tmj00250
Class: Metabolism > Amino acid metabolism
